UMP biosynthesis via salvage pathway in Aliicoccus persicus

Class: Pyrimidine metabolism. Proteins placed by automatic annotation (unreviewed entries).

Sub-pathway: UMP from uracil
Step 1 of 1: uracil phosphoribosyltransferase (EC 2.4.2.9). Genes: upp (SAMN05192557_1551, A0A662Z431)
  UMP + diphosphate = 5-phospho-alpha-D-ribose 1-diphosphate + uracil [RHEA:13017]
